One subsystem of EMBL GEMs Clostridium akagii DSM 12554, a genome-scale metabolic model of Clostridium akagii DSM 12554: 88 reactions and 50 genes.
The model file names no subsystems; reactions are grouped by the subsystem or pathway that their identifiers have in BiGG, VMH, KEGG or MetaCyc, so a group may be only a fragment of its pathway.

- AMP + ATP <=> 2 ADP in the cytosol. Adenylate kinase (EC 2.7.4.3), encoded by WP_026883264.1.
- AMP + GTP <=> ADP + GDP in the cytosol. Adentylate kinase (GTP) (EC 2.7.4.4), encoded by WP_026883589.1.
- ATP + H+ + H2O => ITP + Ammonium in the cytosol. ATP amine hydrolysis (spontaneous) (EC 3.5.4.18), spontaneous (no gene).
- H2O + ITP => H+ + IDP + Phosphate in the cytosol. Nucleoside-triphosphatase (ITP) (EC 3.6.1.5), encoded by WP_026882341.1.
- H2O + ITP => H+ + IMP + Diphosphate in the cytosol. Nucleoside triphosphate pyrophosphorylase (itp) (EC 3.6.1.8), encoded by WP_026881758.1 or WP_026884224.1.
- H2O + IMP => Inosine + Phosphate in the cytosol. 5'-nucleotidase (IMP) (EC 3.1.3.5), encoded by WP_026882691.1.
- Inosine + Phosphate <=> Hypoxanthine + Alpha-D-Ribose 1-phosphate in the cytosol. Purine-nucleoside phosphorylase (Inosine) (EC 2.4.2.15), encoded by WP_026881353.1.
- Hypoxanthine + 5-Phospho-alpha-D-ribose 1-diphosphate => IMP + Diphosphate in the cytosol. Hypoxanthine phosphoribosyltransferase (Hypoxanthine) (EC 2.4.2.8), encoded by WP_026883613.1 or WP_026884399.1.
- Deoxyinosine + Phosphate <=> 2-Deoxy-D-ribose 1-phosphate + Hypoxanthine in the cytosol. Purine-nucleoside phosphorylase (Deoxyinosine) (EC 2.4.2.4), encoded by WP_026881353.1.
- Deoxyuridine + Phosphate <=> 2-Deoxy-D-ribose 1-phosphate + Uracil in the cytosol. Deoxyuridine phosphorylase (EC 2.4.2.4), encoded by WP_026881353.1 or WP_026882615.1.
- Deoxyadenosine + Phosphate <=> 2-Deoxy-D-ribose 1-phosphate + Adenine in the cytosol. Purine-nucleoside phosphorylase (Deoxyadenosine) (EC 2.4.2.1), encoded by WP_026881353.1.
- Deoxyguanosine + Phosphate <=> 2-Deoxy-D-ribose 1-phosphate + Guanine in the cytosol. Purine-nucleoside phosphorylase (Deoxyguanosine) (EC 2.4.2.4), encoded by WP_026881353.1.
- Phosphate + Thymidine <=> 2-Deoxy-D-ribose 1-phosphate + Thymine in the cytosol. Thymidine phosphorylase (EC 2.4.2.4), encoded by WP_026882615.1.
- Guanine + 5-Phospho-alpha-D-ribose 1-diphosphate => GMP + Diphosphate in the cytosol. Guanine phosphoribosyltransferase (EC 2.4.2.8), encoded by WP_026883613.1 or WP_026884399.1.
- ATP + GMP <=> ADP + GDP in the cytosol. Guanylate kinase (GMP:ATP) (EC 2.7.4.8), encoded by WP_026882350.1 or WP_026883589.1.
- GMP + H2O => Guanosine + Phosphate in the cytosol. 5'-nucleotidase (GMP) (EC 3.1.3.5), encoded by WP_026882691.1 or WP_084156579.1.
- Guanosine + Phosphate <=> Guanine + Alpha-D-Ribose 1-phosphate in the cytosol. Purine-nucleoside phosphorylase (Guanosine) (EC 2.4.2.15), encoded by WP_026881353.1.
- Adenosine + Phosphate <=> Adenine + Alpha-D-Ribose 1-phosphate in the cytosol. Purine-nucleoside phosphorylase (Adenosine) (EC 2.4.2.1), encoded by WP_026881353.1.
- Adenine + H+ + H2O => Hypoxanthine + Ammonium in the cytosol. Adenine deaminase (EC 3.5.4.2), encoded by WP_026884113.1.
- Adenine + 5-Phospho-alpha-D-ribose 1-diphosphate => AMP + Diphosphate in the cytosol. Adenine phosphoribosyltransferase (EC 2.4.2.8), encoded by WP_026881770.1 or WP_026884376.1.
- Phosphate + Xanthosine <=> Alpha-D-Ribose 1-phosphate + Xanthine in the cytosol. Purine-nucleoside phosphorylase (Xanthosine) (EC 2.4.2.1), encoded by WP_026881353.1.
- Phosphate + Uridine <=> Alpha-D-Ribose 1-phosphate + Uracil in the cytosol. Pyrimidine-nucleoside phosphorylase (uracil) (EC 2.4.2.3), encoded by WP_026882615.1.
- 5-Phospho-alpha-D-ribose 1-diphosphate + Uracil => Diphosphate + UMP in the cytosol. Uracil phosphoribosyltransferase (EC 2.4.2.9), encoded by WP_026881294.1 or WP_026882098.1.
- H2O + UMP => Phosphate + Uridine in the cytosol. 5'-nucleotidase (UMP) (EC 3.1.3.5), encoded by WP_026882461.1 or WP_026882691.1 or WP_084156579.1.
- ATP + Uridine => ADP + H+ + UMP in the cytosol. Uridine kinase  ATPUridine (EC 2.7.1.48), encoded by WP_026883878.1 or WP_026884309.1.
- ATP + UMP <=> ADP + UDP in the cytosol. UMP kinase (EC 2.7.4.4), encoded by WP_026882304.1.
- GTP + Uridine => GDP + H+ + UMP in the cytosol. Uridine kinase (GTP:Uridine) (EC 2.7.1.48), encoded by WP_026883878.1 or WP_026884309.1.
- 5-Phospho-alpha-D-ribose 1-diphosphate + Xanthine => Diphosphate + Xanthosine 5'-phosphate in the cytosol. Xanthine phosphoribosyltransferase (EC 2.4.2.8), encoded by WP_026881493.1 or WP_026881770.1.
- H2O + Xanthosine 5'-phosphate => Phosphate + Xanthosine in the cytosol. 5'-nucleotidase (XMP) (EC 3.1.3.5), encoded by WP_026882691.1 or WP_084156579.1.
- ATP + CMP <=> ADP + CDP in the cytosol. Cytidylate kinase (CMP) (EC 2.7.4.25), encoded by WP_026883032.1.
- ATP + CDP <=> ADP + CTP in the cytosol. Nucleoside-diphosphate kinase (ATP:CDP) (EC 2.7.4.6), encoded by WP_026882868.1.
- CTP + H2O => CDP + H+ + Phosphate in the cytosol. Nucleoside-triphosphatase (CTP) (EC 3.6.1.5), encoded by WP_026882341.1.
- CDP + Reduced thioredoxin => DCDP + H2O + Oxidized thioredoxin in the cytosol. Ribonucleoside-diphosphate reductase (CDP) (EC 1.17.4.1), encoded by WP_026883239.1 or WP_026884519.1.
- ATP + DCMP <=> ADP + DCDP in the cytosol. Cytidylate kinase (dCMP) (EC 2.7.4.25), encoded by WP_026883032.1.
- ATP + DCDP <=> ADP + DCTP in the cytosol. Nucleoside-diphosphate kinase (ATP:dCDP) (EC 2.7.4.6), encoded by WP_026882868.1.
- DCTP + H+ + H2O => DUTP + Ammonium in the cytosol. DCTP deaminase (EC 3.5.4.13), encoded by WP_026884353.1.
- DUTP + H2O => DUMP + H+ + Diphosphate in the cytosol. DUTP diphosphatase (EC 3.6.1.23), encoded by WP_026884389.1.
- DUMP + H2O => Deoxyuridine + Phosphate in the cytosol. 5'-nucleotidase (dUMP) (EC 3.1.3.89), encoded by WP_026882461.1 or WP_026882691.1 or WP_084156579.1.
- ATP + Deoxyuridine => ADP + DUMP + H+ in the cytosol. Deoxyuridine kinase (ATP:Deoxyuridine) (EC 2.7.1.21), encoded by WP_026882089.1.
- DUMP + 5,10-Methylenetetrahydrofolate => 7,8-Dihydrofolate + DTMP in the cytosol. Thymidylate synthase (EC 2.1.1.45), encoded by WP_026884783.1.
- ATP + DTMP <=> ADP + DTDP in the cytosol. DTMP kinase (EC 2.7.4.9), encoded by WP_026883340.1.
- ATP + DTDP <=> ADP + DTTP in the cytosol. Nucleoside-diphosphate kinase (ATP:dTDP) (EC 2.7.4.6), encoded by WP_026882868.1.
- DTTP + H2O => DTMP + H+ + Diphosphate in the cytosol. Nucleoside triphosphate pyrophosphorylase (dttp) (EC 3.6.1.19), encoded by WP_026881758.1.
- DTMP + H2O => Phosphate + Thymidine in the cytosol. 5'-nucleotidase (dTMP) (EC 3.1.3.89), encoded by WP_026882461.1 or WP_026882691.1 or WP_084156579.1.
- ATP + Thymidine => ADP + DTMP + H+ in the cytosol. Thymidine kinase (ATP:thymidine) (EC 2.7.1.21), encoded by WP_026882089.1 or WP_026883340.1.
- ATP + DUMP <=> ADP + DUDP in the cytosol. Uridylate kinase (dUMP) (EC 2.7.4.9), encoded by WP_026882304.1 or WP_026883340.1.
- ATP + DUDP <=> ADP + DUTP in the cytosol. Nucleoside-diphosphate kinase (ATP:dUDP) (EC 2.7.4.6), encoded by WP_026882868.1.
- DCTP + H2O => DCMP + H+ + Diphosphate in the cytosol. Nucleoside triphosphate pyrophosphorylase (dctp) (EC 3.6.1.65), encoded by WP_026881758.1.
- DCMP + H2O => Deoxycytidine + Phosphate in the cytosol. 5'-nucleotidase (dCMP) (EC 3.1.3.89), encoded by WP_026882691.1 or WP_084156579.1.
- Deoxycytidine + H+ + H2O => Deoxyuridine + Ammonium in the cytosol. Deoxycytidine deaminase (EC 3.5.4.5), encoded by WP_026881104.1 or WP_026884892.1.
- CTP + H2O => CMP + H+ + Diphosphate in the cytosol. Nucleoside triphosphate pyrophosphorylase (ctp) (EC 3.6.1.8), encoded by WP_026881758.1.
- CTP + Reduced thioredoxin => DCTP + H2O + Oxidized thioredoxin in the cytosol. Ribonucleoside triphosphate reductase  CTP (EC 1.17.4.2), encoded by WP_026882425.1.
- 2 GTP => 2 Diphosphate + Cyclic diguanosine monophosphate in the cytosol. Diguanylate cyclase, encoded by WP_026881140.1 or WP_026882149.1 or WP_026882484.1 or WP_026883052.1 or WP_026883412.1 or WP_026883788.1 or WP_026883960.1 or WP_026884075.1 or WP_084156294.1 or WP_084156320.1 or WP_084156376.1 or WP_084156535.1.
- GTP + H+ + H2O => Ammonium + XTP in the cytosol. GTP amine hydrolysis (spontaneous), spontaneous (no gene).
- H2O + XTP => H+ + Diphosphate + Xanthosine 5'-phosphate in the cytosol. Nucleoside triphosphate pyrophosphorylase (xtp) (EC 3.6.1.66), encoded by WP_026884224.1.
- H2O + 5-Phosphoguanylyl(3->5)guanosine => 2 GMP + H+ in the cytosol. Linear diguanylate phosphodiesterase, no gene assigned.
- ATP + GDP <=> ADP + GTP in the cytosol. Nucleoside-diphosphate kinase (ATP:GDP) (EC 2.7.4.6), encoded by WP_026882868.1.
- ATP + UDP <=> ADP + UTP in the cytosol. Nucleoside-diphosphate kinase (ATP:UDP) (EC 2.7.4.6), encoded by WP_026882868.1.
- H2O + UTP => H+ + Diphosphate + UMP in the cytosol. Nucleoside triphosphate pyrophosphorylase (utp) (EC 3.6.1.8), encoded by WP_026881758.1.
- Reduced thioredoxin + UTP => DUTP + H2O + Oxidized thioredoxin in the cytosol. Ribonucleoside triphosphate reductase  UTP (EC 1.17.4.2), encoded by WP_026882425.1.
- ATP + H+ + Nicotinate D-ribonucleotide <=> Deamino-NAD+ + Diphosphate in the cytosol. Nicotinate-nucleotide adenylyltransferase (EC 2.7.7.18), encoded by WP_026884861.1.
- CMP + H2O => Cytidine + Phosphate in the cytosol. 5'-nucleotidase (CMP) (EC 3.1.3.91), encoded by WP_026882691.1 or WP_084156579.1.
- Cytidine + H+ + H2O => Ammonium + Uridine in the cytosol. Cytidine deaminase (EC 3.5.4.5), encoded by WP_026881104.1 or WP_026884892.1.
- ATP + Cytidine => ADP + CMP + H+ in the cytosol. ATP:cytidine 5'-phosphotransferase (EC 2.7.1.48), encoded by WP_026884309.1.
- Cytidine + GTP => CMP + GDP + H+ in the cytosol. Cytidine kinase (GTP) (EC 2.7.1.48), encoded by WP_026883878.1 or WP_026884309.1.
- AMP + H2O => Adenosine + Phosphate in the cytosol. 5'-nucleotidase (AMP) (EC 3.1.3.5), encoded by WP_026882691.1 or WP_084156579.1.
- Adenosine + H+ + H2O => Inosine + Ammonium in the cytosol. Adenosine deaminase (EC 3.5.4.4), encoded by WP_026884359.1.
- GTP + H2O => GDP + H+ + Phosphate in the cytosol. Nucleoside-triphosphatase (GTP) (EC 3.6.5.6), encoded by WP_026882341.1.
- GTP + H2O => GMP + H+ + Diphosphate in the cytosol. Nucleoside triphosphate pyrophosphorylase (gtp) (EC 3.6.1.8), encoded by WP_026881758.1.
- ATP + H2O => AMP + H+ + Diphosphate in the cytosol. Nucleoside triphosphate pyrophosphorylase (atp) (EC 3.6.1.8), encoded by WP_026881758.1.
- ADP + Reduced thioredoxin => DADP + H2O + Oxidized thioredoxin in the cytosol. Ribonucleoside-diphosphate reductase (ADP) (EC 1.17.4.1), encoded by WP_026883239.1 or WP_026884519.1.
- ATP + DAMP <=> ADP + DADP in the cytosol. Deoxyadenylate kinase (EC 2.7.4.3), encoded by WP_026883264.1 or WP_026884206.1.
- ATP + DADP <=> ADP + DATP in the cytosol. Nucleoside-diphosphate kinase (ATP:dADP) (EC 2.7.4.6), encoded by WP_026882868.1.
- DATP + H+ + H2O => DITP + Ammonium in the cytosol. DATP amine hydrolysis (spontaneous), spontaneous (no gene).
- DITP + H2O => DIMP + H+ + Diphosphate in the cytosol. Nucleoside triphosphate pyrophosphorylase (ditp) (EC 3.6.1.66), encoded by WP_026881758.1 or WP_026884224.1.
- DIMP + H2O => Deoxyinosine + Phosphate in the cytosol. 5'-nucleotidase (dIMP), no gene assigned.
- DATP + H2O => DAMP + H+ + Diphosphate in the cytosol. Nucleoside triphosphate pyrophosphorylase (datp) (EC 3.6.1.19), encoded by WP_026881758.1.
- DAMP + H2O => Deoxyadenosine + Phosphate in the cytosol. 5'-nucleotidase (dAMP) (EC 3.1.3.89), encoded by WP_026882691.1 or WP_084156579.1.
- Deoxyadenosine + H+ + H2O => Deoxyinosine + Ammonium in the cytosol. Deoxyadenosine deaminase (EC 3.5.4.4), encoded by WP_026884359.1.
- GDP + Reduced thioredoxin => DGDP + H2O + Oxidized thioredoxin in the cytosol. Ribonucleoside-diphosphate reductase (GDP) (EC 1.17.4.1), encoded by WP_026883239.1 or WP_026884519.1.
- ATP + DGMP <=> ADP + DGDP in the cytosol. Deoxyguanylate kinase (dGMP:ATP) (EC 2.7.4.8), encoded by WP_026882350.1 or WP_026883589.1.
- ATP + DGDP <=> ADP + DGTP in the cytosol. Nucleoside-diphosphate kinase (ATP:dGDP) (EC 2.7.4.6), encoded by WP_026882868.1.
- DGTP + H2O => DGMP + H+ + Diphosphate in the cytosol. Nucleoside triphosphate pyrophosphorylase (dgtp) (EC 3.6.1.19), encoded by WP_026881758.1.
- DGMP + H2O => Deoxyguanosine + Phosphate in the cytosol. 5'-nucleotidase (dGMP) (EC 3.1.3.89), encoded by WP_026882691.1 or WP_084156579.1.
- DGTP + H2O => Deoxyguanosine + Inorganic triphosphate in the cytosol. Nucleoside triphosphate tripolyhydrolase (EC 3.1.5.1), encoded by WP_026884901.1.
- Reduced thioredoxin + UDP => DUDP + H2O + Oxidized thioredoxin in the cytosol. Ribonucleoside-diphosphate reductase (UDP) (EC 1.17.4.1), encoded by WP_026883239.1 or WP_026884519.1.
- ATP + Reduced thioredoxin => DATP + H2O + Oxidized thioredoxin in the cytosol. Ribonucleoside triphosphate reductase  ATP (EC 1.17.4.2), encoded by WP_026882425.1.
- GTP + Reduced thioredoxin => DGTP + H2O + Oxidized thioredoxin in the cytosol. Ribonucleoside triphosphate reductase  GTP (EC 1.17.4.2), encoded by WP_026882425.1.

Subsystem: Nucleotide Salvage Pathway